# Nicotinate and nicotinamide metabolism - Actinomyces lilanjuaniae
KEGG pathway alil00760
Organism: Actinomyces lilanjuaniae (Prokaryotes > Bacteria > Actinomycetota > Actinomyces)
Genes are placed on KEGG's reference pathway by orthology. The organism may not use every step.
Only part of this genome's gene assignments is listed here.
Class: Metabolism > Metabolism of cofactors and vitamins

Reactions
Deamino-NAD+ => Nicotinate D-ribonucleotide. Deamino-NAD+ + H2O <=> AMP + Nicotinate D-ribonucleotide (R03004, EC 3.6.1.22). Catalysed by NAD+ diphosphatase: D5R93_09315.
NAD+ => Nicotinamide D-ribonucleotide. NAD+ + H2O <=> AMP + Nicotinamide D-ribonucleotide (R00103, EC 3.6.1.22). Catalysed by NAD+ diphosphatase: D5R93_09315.
